MapMan bin: Multi-process regulation > calcium-dependent signalling
Species: Micromonas commoda
Database: MapMan bin assignment (PLAZA 5.0)
Identifier: 27.7
Parent bin: Multi-process regulation
Child terms with annotated genes: Multi-process regulation > calcium-dependent signalling > calcium sensor (CaM) (1); Multi-process regulation > calcium-dependent signalling > calcium sensor (CML) (7); Multi-process regulation > calcium-dependent signalling > calcium sensor and kinase (CPK) (1)

Multi-process regulation > calcium-dependent signalling > calcium sensor (CaM) (1):
- MCO01G174

Multi-process regulation > calcium-dependent signalling > calcium sensor (CML) (7):
- MCO14G452
- MCO09G221
- MCO01G174
- MCO09G601
- MCO15G260
- MCO13G529
- MCO11G405

Multi-process regulation > calcium-dependent signalling > calcium sensor and kinase (CPK) (1):
MCO11G405
